# Predicted complex CASTOR1-CASTOR2-PLAAT4-ZC2HC1A
Organism: Homo sapiens
Complex Portal accession: CPX-12934

Components:
- CASTOR2 (Cytosolic arginine sensor for mTORC1 subunit 2, UniProt A6NHX0)
- CASTOR1 (Cytosolic arginine sensor for mTORC1 subunit 1, UniProt Q8WTX7)
- ZC2HC1A (Zinc finger C2HC domain-containing protein 1A, UniProt Q96GY0)
- PLAAT4 (Phospholipase A and acyltransferase 4, UniProt Q9UL19)

hu.MAP: huMAP3_12663.1
Evidence: machine learning method evidence used in automatic assertion (ECO:0008004)